Pyruvate fermentation in Alitibacter langaaensis DSM 22999

Class: Fermentation. Proteins placed by automatic annotation (unreviewed entries).

Sub-pathway: formate from pyruvate
Step 1 of 1: formate C-acetyltransferase (EC 2.3.1.54). Genes: C8D76_10764 (A0A2U0T5G9)
  formate + acetyl-CoA = pyruvate + CoA [RHEA:11844]
